# Phosphonate and phosphinate metabolism - Neodiprion lecontei (redheaded pine sawfly)
KEGG pathway nlo00440
Organism: Neodiprion lecontei (redheaded pine sawfly) (Eukaryotes > Animals > Insects > Hymenoptera)
Genes are placed on KEGG's reference pathway by orthology. The organism may not use every step.
Class: Metabolism > Metabolism of other amino acids

Reactions:
2-Aminoethylphosphonate => CMP-2-aminoethylphosphonate. CTP + 2-Aminoethylphosphonate <=> Diphosphate + CMP-2-aminoethylphosphonate (R04247, EC 2.7.7.14). Catalysed by ethanolamine-phosphate cytidylyltransferase: Pect (107225882).
CMP-2-aminoethylphosphonate => Diacylglyceryl-2-aminoethylphosphonate. CMP-2-aminoethylphosphonate + 1,2-Diacyl-sn-glycerol <=> CMP + Diacylglyceryl-2-aminoethylphosphonate (R04920, EC 2.7.8.1). Catalysed by ethanolaminephosphotransferase: 107224919; choline/ethanolamine phosphotransferase: bbc (107216563).
N-Trimethyl-2-aminoethylphosphonate => CMP-N-trimethyl-2-aminoethylphosphonate. CTP + N-Trimethyl-2-aminoethylphosphonate <=> Diphosphate + CMP-N-trimethyl-2-aminoethylphosphonate (R02590, EC 2.7.7.15). Catalysed by choline-phosphate cytidylyltransferase: 107226014.
CMP-N-trimethyl-2-aminoethylphosphonate => Diacylglyceryl-N-trimethyl-2-aminoethylphosphonate. CMP-N-trimethyl-2-aminoethylphosphonate + 1,2-Diacyl-sn-glycerol <=> CMP + Diacylglyceryl-N-trimethyl-2-aminoethylphosphonate (R04922, EC 2.7.8.2). Catalysed by choline/ethanolamine phosphotransferase: bbc.
